Pantothenate and CoA biosynthesis - Ipomoea triloba (trilobed morning glory)
KEGG pathway itr00770
Organism: Ipomoea triloba (trilobed morning glory) (Eukaryotes > Plants > Eudicots > Morning-glory family)
Derived from the reference map by orthology, which does not show that the pathway is active here.
Class: Metabolism > Metabolism of cofactors and vitamins

[Coenzyme A biosynthesis, pantothenate => CoA (module M00120, complete in this genome)]
1. Pantothenate => D-4'-Phosphopantothenate. ATP + Pantothenate <=> ADP + D-4'-Phosphopantothenate (R03018, EC 2.7.1.33). Catalysed by type II pantothenate kinase: 116003638, 116027393.
2. D-4'-Phosphopantothenate => (R)-4'-Phosphopantothenoyl-L-cysteine. ATP + D-4'-Phosphopantothenate + L-Cysteine <=> AMP + Diphosphate + (R)-4'-Phosphopantothenoyl-L-cysteine (R04230, EC 6.3.2.51). Catalysed by phosphopantothenate---cysteine ligase (ATP): 116018721.
3. (R)-4'-Phosphopantothenoyl-L-cysteine => Pantetheine 4'-phosphate. (R)-4'-Phosphopantothenoyl-L-cysteine <=> Pantetheine 4'-phosphate + CO2 (R03269, EC 4.1.1.36). Catalysed by phosphopantothenoylcysteine decarboxylase: 116024721.
4. Pantetheine 4'-phosphate <=> Dephospho-CoA. ATP + Pantetheine 4'-phosphate <=> Diphosphate + Dephospho-CoA (R03035, EC 2.7.7.3). Catalysed by pantetheine-phosphate adenylyltransferase: 115999688.
5. Dephospho-CoA => CoA. ATP + Dephospho-CoA <=> ADP + CoA (R00130, EC 2.7.1.24). Catalysed by dephospho-CoA kinase: 116003608, 115998354.

[Pyrimidine degradation, uracil => beta-alanine, thymine => 3-aminoisobutanoate (module M00046, complete in this genome)]
1. Uracil <=> 5,6-Dihydrouracil. 5,6-Dihydrouracil + NADP+ <=> Uracil + NADPH + H+ (R00978, EC 1.3.1.2). Catalysed by dihydropyrimidine dehydrogenase (NADP+): 116027467.
2. 5,6-Dihydrouracil => 3-Ureidopropionate. 5,6-Dihydrouracil + H2O <=> 3-Ureidopropionate (R02269, EC 3.5.2.2). Catalysed by dihydropyrimidinase: 116025771.
3. 3-Ureidopropionate => beta-Alanine. 3-Ureidopropionate + H2O <=> beta-Alanine + CO2 + Ammonia (R00905, EC 3.5.1.6). Catalysed by beta-ureidopropionase: 116032144.
4. New starting compound: Thymine => (R)-5,6-Dihydrothymine. (R)-5,6-Dihydrothymine + NADP+ <=> Thymine + NADPH + H+ (R01415, EC 1.3.1.2). Catalysed by dihydropyrimidine dehydrogenase (NADP+): 116027467.
5. (R)-5,6-Dihydrothymine => (R)-3-Ureidoisobutyrate. (R)-5,6-Dihydrothymine + H2O <=> (R)-3-Ureidoisobutyrate (R03055, EC 3.5.2.2). Catalysed by dihydropyrimidinase: 116025771.
6. (R)-3-Ureidoisobutyrate => (R)-3-Amino-2-methylpropanoate. (R)-3-Ureidoisobutyrate + H2O <=> (R)-3-Amino-2-methylpropanoate + CO2 + Ammonia (R04666, EC 3.5.1.6). Catalysed by beta-ureidopropionase: 116032144.

[Pantothenate biosynthesis, 2-oxoisovalerate/spermine => pantothenate (module M00913, partly present)]
1. 3-Methyl-2-oxobutanoic acid => 2-Dehydropantoate. 5,10-Methylenetetrahydrofolate + 3-Methyl-2-oxobutanoic acid + H2O <=> Tetrahydrofolate + 2-Dehydropantoate (R01226, EC 2.1.2.11). Catalysed by 3-methyl-2-oxobutanoate hydroxymethyltransferase: 116020677, 116006285.
2. 2-Dehydropantoate <=> (R)-Pantoate. Reaction R02472. No gene is listed for this step.
3. New starting compound: Spermine => 3-Aminopropanal. Spermine + Oxygen + H2O <=> Spermidine + 3-Aminopropanal + Hydrogen peroxide (R09076, EC 1.5.3.17). Catalysed by polyamine oxidase: 116021265, 116010319, 116013313.
4. 3-Aminopropanal => beta-Alanine. 3-Aminopropanal + NAD+ + H2O <=> beta-Alanine + NADH + H+ (R00904, EC 1.2.1.3). Catalysed by aldehyde dehydrogenase (NAD+): 116022580, 116010362, 116011026, 116025391, 115998339, 116000350, 116015126.
5. (R)-Pantoate + beta-Alanine => Pantothenate. ATP + (R)-Pantoate + beta-Alanine <=> AMP + Diphosphate + Pantothenate (R02473, EC 6.3.2.1). Catalysed by pantoate--beta-alanine ligase: 116025091.

[Further reactions]
L-Valine <=> 3-Methyl-2-oxobutanoic acid. L-Valine + 2-Oxoglutarate <=> 3-Methyl-2-oxobutanoic acid + L-Glutamate (R01214, EC 2.6.1.42). Catalysed by branched-chain amino acid aminotransferase: 116022427, 116023117, 115999636, 116014361.
CoA + Apo-[acyl-carrier protein] => Acyl-carrier protein + Adenosine 3',5'-bisphosphate. CoA + Apo-[acyl-carrier protein] <=> Adenosine 3',5'-bisphosphate + Acyl-carrier protein (R01625, EC 2.7.8.-). Catalysed by 4'-phosphopantetheinyl transferase: 116020812, 115999748.
Pyruvate => (S)-2-Acetolactate. (S)-2-Acetolactate + CO2 <=> 2 Pyruvate (R00226, EC 2.2.1.6). Catalysed by acetolactate synthase I/II/III large subunit: 116006760, 116024994; acetolactate synthase I/III small subunit: 116006046, 116024093, 115996494.
(S)-2-Acetolactate => (R)-2,3-Dihydroxy-3-methylbutanoate. (R)-2,3-Dihydroxy-3-methylbutanoate + NADP+ <=> (S)-2-Acetolactate + NADPH + H+ (R04439, EC 1.1.1.86). Catalysed by ketol-acid reductoisomerase: 116010210, 116028266.
(R)-2,3-Dihydroxy-3-methylbutanoate => 3-Methyl-2-oxobutanoic acid. (R)-2,3-Dihydroxy-3-methylbutanoate <=> 3-Methyl-2-oxobutanoic acid + H2O (R04441, EC 4.2.1.9). Catalysed by dihydroxy-acid dehydratase: 116031778.
Pantetheine => Pantetheine 4'-phosphate. ATP + Pantetheine <=> ADP + Pantetheine 4'-phosphate (R02971, EC 2.7.1.33). Catalysed by type II pantothenate kinase: 116003638, 116027393.
N-((R)-Pantothenoyl)-L-cysteine => (R)-4'-Phosphopantothenoyl-L-cysteine. ATP + N-((R)-Pantothenoyl)-L-cysteine <=> ADP + (R)-4'-Phosphopantothenoyl-L-cysteine (R04391, EC 2.7.1.33). Catalysed by type II pantothenate kinase: 116003638, 116027393.

[Modules complete in this genome]
Valine/isoleucine biosynthesis, pyruvate => valine / 2-oxobutanoate => isoleucine (M00019)
Pyrimidine degradation, uracil => beta-alanine, thymine => 3-aminoisobutanoate (M00046)
Coenzyme A biosynthesis, pantothenate => CoA (M00120)
